Organism: Marinobacter santoriniensis NKSG1. Proteins placed by automatic annotation (unreviewed entries).

Sub-pathway: L-histidine from 5-phospho-alpha-D-ribose 1-diphosphate
Step 1 of 9: ATP phosphoribosyltransferase (EC 2.4.2.17). Genes: hisG (MSNKSG1_08953, M7D5J9)
  1-(5-phospho-beta-D-ribosyl)-ATP + diphosphate = 5-phospho-alpha-D-ribose 1-diphosphate + ATP [RHEA:18473]
Step 2 of 9: phosphoribosyl-ATP diphosphatase (EC 3.6.1.31). Genes: hisE (MSNKSG1_12077, M7DBW0)
  1-(5-phospho-beta-D-ribosyl)-ATP + H2O = 1-(5-phospho-beta-D-ribosyl)-5'-AMP + diphosphate + H(+) [RHEA:22828]
Step 3 of 9: phosphoribosyl-AMP cyclohydrolase (EC 3.5.4.19); phosphoribosyl-ATP diphosphatase (EC 3.6.1.31). Genes: hisI (MSNKSG1_12072, M7CND4)
  1-(5-phospho-beta-D-ribosyl)-5'-AMP + H2O = 1-(5-phospho-beta-D-ribosyl)-5-[(5-phospho-beta-D-ribosylamino)methylideneamino]imidazole-4-carboxamide [RHEA:20049]
  1-(5-phospho-beta-D-ribosyl)-ATP + H2O = 1-(5-phospho-beta-D-ribosyl)-5'-AMP + diphosphate + H(+) [RHEA:22828]
Step 4 of 9: 1-(5-phosphoribosyl)-5-[(5-phosphoribosylamino)methylideneamino]imidazole-4-carboxamide isomerase (EC 5.3.1.16). Genes: hisA (MSNKSG1_11338, M7DC35)
  1-(5-phospho-beta-D-ribosyl)-5-[(5-phospho-beta-D-ribosylamino)methylideneamino]imidazole-4-carboxamide = 5-[(5-phospho-1-deoxy-D-ribulos-1-ylimino)methylamino]-1-(5-phospho-beta-D-ribosyl)imidazole-4-carboxamide [RHEA:15469]
Step 5 of 9: imidazole glycerol-phosphate synthase (EC 4.3.2.10). Genes: hisF (MSNKSG1_11333, M7CNL4)
  5-[(5-phospho-1-deoxy-D-ribulos-1-ylimino)methylamino]-1-(5-phospho-beta-D-ribosyl)imidazole-4-carboxamide + L-glutamine = D-erythro-1-(imidazol-4-yl)glycerol 3-phosphate + 5-amino-1-(5-phospho-beta-D-ribosyl)imidazole-4-carboxamide + L-glutamate + H(+) [RHEA:24793]
Step 5 of 9: imidazole glycerol-phosphate synthase (EC 4.3.2.10); glutaminase (EC 3.5.1.2). Genes: hisH (MSNKSG1_11343, M7D3B5)
  5-[(5-phospho-1-deoxy-D-ribulos-1-ylimino)methylamino]-1-(5-phospho-beta-D-ribosyl)imidazole-4-carboxamide + L-glutamine = D-erythro-1-(imidazol-4-yl)glycerol 3-phosphate + 5-amino-1-(5-phospho-beta-D-ribosyl)imidazole-4-carboxamide + L-glutamate + H(+) [RHEA:24793]
  L-glutamine + H2O = L-glutamate + NH4(+) [RHEA:15889]
Step 6 of 9: imidazoleglycerol-phosphate dehydratase (EC 4.2.1.19). Genes: hisB (MSNKSG1_11348, M7CPY9)
  D-erythro-1-(imidazol-4-yl)glycerol 3-phosphate = 3-(imidazol-4-yl)-2-oxopropyl phosphate + H2O [RHEA:11040]
Step 7 of 9: histidinol-phosphate transaminase (EC 2.6.1.9). Genes: hisC (MSNKSG1_08943, M7CQR3), hisC (MSNKSG1_04456, M7CSG3)
  L-histidinol phosphate + 2-oxoglutarate = 3-(imidazol-4-yl)-2-oxopropyl phosphate + L-glutamate [RHEA:23744]
Step 9 of 9: histidinol dehydrogenase (EC 1.1.1.23). Genes: hisD (MSNKSG1_08948, M7DEA1)
  L-histidinol + 2 NAD(+) + H2O = L-histidine + 2 NADH + 3 H(+) [RHEA:20641]

Not placed at a step:
Other members. Genes: hisZ (MSNKSG1_09258, M7CSB1)

Pathway: L-histidine biosynthesis (amino-acid biosynthesis) in Marinobacter santoriniensis NKSG1.
